A KEGG organism pathway
Organism: Archangium gephyra (Prokaryotes > Bacteria > Myxococcota > Archangium)
Projected from a reference pathway through KEGG orthologs, so not all of it need apply to this organism.

Reaction sequence 1
(1) 5-Phospho-alpha-D-ribose 1-diphosphate + L-Glutamine => 5-Phosphoribosylamine. 5-Phosphoribosylamine + Diphosphate + L-Glutamate <=> L-Glutamine + 5-Phospho-alpha-D-ribose 1-diphosphate + H2O (R01072, EC 2.4.2.14). Catalysed by amidophosphoribosyltransferase: AA314_02310.
(2) 5-Phosphoribosylamine => 5'-Phosphoribosylglycinamide. ATP + 5-Phosphoribosylamine + Glycine <=> ADP + Orthophosphate + 5'-Phosphoribosylglycinamide (R04144, EC 6.3.4.13). Catalysed by phosphoribosylamine---glycine ligase: AA314_06771.
(3) 5'-Phosphoribosylglycinamide => 5'-Phosphoribosyl-N-formylglycinamide. 10-Formyltetrahydrofolate + 5'-Phosphoribosylglycinamide <=> Tetrahydrofolate + 5'-Phosphoribosyl-N-formylglycinamide (R04325, EC 2.1.2.2). Catalysed by phosphoribosylglycinamide formyltransferase 1: AA314_06955.
(4) 5'-Phosphoribosyl-N-formylglycinamide => 2-(Formamido)-N1-(5'-phosphoribosyl)acetamidine. ATP + 5'-Phosphoribosyl-N-formylglycinamide + L-Glutamine + H2O <=> ADP + Orthophosphate + 2-(Formamido)-N1-(5'-phosphoribosyl)acetamidine + L-Glutamate (R04463, EC 6.3.5.3). Catalysed by phosphoribosylformylglycinamidine synthase: AA314_06583.
(5) 2-(Formamido)-N1-(5'-phosphoribosyl)acetamidine => Aminoimidazole ribotide. ATP + 2-(Formamido)-N1-(5'-phosphoribosyl)acetamidine <=> ADP + Orthophosphate + Aminoimidazole ribotide (R04208, EC 6.3.3.1). Catalysed by phosphoribosylformylglycinamidine cyclo-ligase: AA314_06954.
(6) Aminoimidazole ribotide => 5-Carboxyamino-1-(5-phospho-D-ribosyl)imidazole. ATP + Aminoimidazole ribotide + HCO3- <=> ADP + Orthophosphate + 5-Carboxyamino-1-(5-phospho-D-ribosyl)imidazole (R07404, EC 6.3.4.18). Catalysed by 5-(carboxyamino)imidazole ribonucleotide synthase: AA314_07292.
(7) 5-Carboxyamino-1-(5-phospho-D-ribosyl)imidazole <=> 1-(5-Phospho-D-ribosyl)-5-amino-4-imidazolecarboxylate (R07405, EC 5.4.99.18). Catalysed by 5-(carboxyamino)imidazole ribonucleotide mutase: AA314_07291.
(8) 1-(5-Phospho-D-ribosyl)-5-amino-4-imidazolecarboxylate <=> 1-(5'-Phosphoribosyl)-5-amino-4-(N-succinocarboxamide)-imidazole. ATP + 1-(5-Phospho-D-ribosyl)-5-amino-4-imidazolecarboxylate + L-Aspartate <=> ADP + Orthophosphate + 1-(5'-Phosphoribosyl)-5-amino-4-(N-succinocarboxamide)-imidazole (R04591, EC 6.3.2.6). Catalysed by phosphoribosylaminoimidazole-succinocarboxamide synthase: AA314_07844.
(9) 1-(5'-Phosphoribosyl)-5-amino-4-(N-succinocarboxamide)-imidazole <=> 1-(5'-Phosphoribosyl)-5-amino-4-imidazolecarboxamide. 1-(5'-Phosphoribosyl)-5-amino-4-(N-succinocarboxamide)-imidazole <=> Fumarate + 1-(5'-Phosphoribosyl)-5-amino-4-imidazolecarboxamide (R04559, EC 4.3.2.2). Catalysed by adenylosuccinate lyase: AA314_07874.
(10) 1-(5'-Phosphoribosyl)-5-amino-4-imidazolecarboxamide => 1-(5'-Phosphoribosyl)-5-formamido-4-imidazolecarboxamide. 10-Formyltetrahydrofolate + 1-(5'-Phosphoribosyl)-5-amino-4-imidazolecarboxamide <=> Tetrahydrofolate + 1-(5'-Phosphoribosyl)-5-formamido-4-imidazolecarboxamide (R04560, EC 2.1.2.3). Catalysed by phosphoribosylaminoimidazolecarboxamide formyltransferase / IMP cyclohydrolase: AA314_06773.
(11) 1-(5'-Phosphoribosyl)-5-formamido-4-imidazolecarboxamide <=> IMP. IMP + H2O <=> 1-(5'-Phosphoribosyl)-5-formamido-4-imidazolecarboxamide (R01127, EC 3.5.4.10). Catalysed by phosphoribosylaminoimidazolecarboxamide formyltransferase / IMP cyclohydrolase: AA314_06773.

Reaction sequence 2 (genes listed for only part of it)
(1) AMP => IMP. Reaction R00181. No gene is listed for this step.
(2) IMP => Inosine. IMP + H2O <=> Inosine + Orthophosphate (R01126, EC 3.1.3.5). Catalysed by 5'-nucleotidase: AA314_03550, AA314_09055, AA314_09508; 5'/3'-nucleotidase: AA314_02336, AA314_04456; 5'-nucleotidase / UDP-sugar diphosphatase: AA314_00107, AA314_03512, AA314_04046, AA314_04612.
(3) From the substrate of step 1: AMP => Adenosine. AMP + H2O <=> Adenosine + Orthophosphate (R00183, EC 3.1.3.5). Catalysed by 5'-nucleotidase: AA314_03550, AA314_09055, AA314_09508; 5'/3'-nucleotidase: AA314_02336, AA314_04456; 5'-nucleotidase / UDP-sugar diphosphatase: AA314_00107, AA314_03512, AA314_04046, AA314_04612.
(4) Adenosine => Inosine. Adenosine + H2O <=> Inosine + Ammonia (R01560, EC 3.5.4.4). Catalysed by adenosine deaminase: AA314_03045, AA314_06638; purine-nucleoside/S-methyl-5'-thioadenosine phosphorylase / adenosine deaminase: AA314_06669.
(5) Inosine <=> Hypoxanthine. Inosine + Orthophosphate <=> Hypoxanthine + alpha-D-Ribose 1-phosphate (R01863, EC 2.4.2.1). Catalysed by purine-nucleoside phosphorylase: AA314_08529; purine-nucleoside/S-methyl-5'-thioadenosine phosphorylase / adenosine deaminase: AA314_06669.
(6) Hypoxanthine => Xanthine. Hypoxanthine + NAD+ + H2O <=> Xanthine + NADH + H+ (R01768, EC 1.17.1.4). Catalysed by xanthine dehydrogenase YagR molybdenum-binding subunit: AA314_06606; xanthine dehydrogenase YagS FAD-binding subunit: AA314_05315, AA314_06605; xanthine dehydrogenase small subunit: AA314_03140; xanthine dehydrogenase large subunit: AA314_03141; xanthine dehydrogenase YagT iron-sulfur-binding subunit: AA314_05317, AA314_06604.
(7) Xanthine => Urate. Xanthine + NAD+ + H2O <=> Urate + NADH + H+ (R02103, EC 1.17.1.4). Catalysed by xanthine dehydrogenase YagR molybdenum-binding subunit: AA314_06606; xanthine dehydrogenase YagS FAD-binding subunit: AA314_05315, AA314_06605; xanthine dehydrogenase small subunit: AA314_03140; xanthine dehydrogenase large subunit: AA314_03141; xanthine dehydrogenase YagT iron-sulfur-binding subunit: AA314_05317, AA314_06604.

Reaction sequence 3
(1) IMP => Xanthosine 5'-phosphate. IMP + NAD+ + H2O <=> Xanthosine 5'-phosphate + NADH + H+ (R01130, EC 1.1.1.205). Catalysed by IMP dehydrogenase: AA314_05477.
(2) Xanthosine 5'-phosphate => GMP. ATP + Xanthosine 5'-phosphate + Ammonia <=> AMP + Diphosphate + GMP (R01230, EC 6.3.5.2). Catalysed by GMP synthase (glutamine-hydrolysing): AA314_02619, AA314_05475, AA314_05583, AA314_08034. Alternatively: ATP + Xanthosine 5'-phosphate + L-Glutamine + H2O <=> AMP + Diphosphate + GMP + L-Glutamate (R01231, EC 6.3.5.2). Catalysed by GMP synthase (glutamine-hydrolysing): AA314_02619, AA314_05475, AA314_05583, AA314_08034.
(3) GMP <=> GDP. ATP + GMP <=> ADP + GDP (R00332, EC 2.7.4.8). Catalysed by guanylate kinase: AA314_04237.
(4) GDP <=> GTP. ATP + GDP <=> ADP + GTP (R00330, EC 2.7.4.6). Catalysed by nucleoside-diphosphate kinase: AA314_05046.

Reaction sequence 4
(1) IMP => N6-(1,2-Dicarboxyethyl)-AMP. GTP + IMP + L-Aspartate <=> GDP + Orthophosphate + N6-(1,2-Dicarboxyethyl)-AMP (R01135, EC 6.3.4.4). Catalysed by adenylosuccinate synthase: AA314_07149, AA314_09276.
(2) N6-(1,2-Dicarboxyethyl)-AMP => AMP. N6-(1,2-Dicarboxyethyl)-AMP <=> Fumarate + AMP (R01083, EC 4.3.2.2). Catalysed by adenylosuccinate lyase: AA314_07874.
(3) AMP <=> ADP. ATP + AMP <=> 2 ADP (R00127, EC 2.7.4.3). Catalysed by adenylate kinase: AA314_04750.
(4) ADP <=> ATP. ATP + NDP <=> ADP + Nucleoside triphosphate (R00331, EC 2.7.4.6). Catalysed by nucleoside-diphosphate kinase: AA314_05046.

Reaction sequence 5
(1) ADP => dADP. dADP + Thioredoxin disulfide + H2O <=> Thioredoxin + ADP (R02017, EC 1.17.4.1). Catalysed by ribonucleoside-diphosphate reductase alpha chain: AA314_02716, AA314_06754; ribonucleoside-diphosphate reductase beta chain: AA314_02715.
(2) dADP <=> dATP. ATP + dADP <=> ADP + dATP (R01137, EC 2.7.4.6). Catalysed by nucleoside-diphosphate kinase: AA314_05046.
(3) New starting compound: GDP => dGDP. dGDP + Thioredoxin disulfide + H2O <=> GDP + Thioredoxin (R02019, EC 1.17.4.1). Catalysed by ribonucleoside-diphosphate reductase alpha chain: AA314_02716, AA314_06754; ribonucleoside-diphosphate reductase beta chain: AA314_02715.
(4) dGDP <=> dGTP. ATP + dGDP <=> ADP + dGTP (R01857, EC 2.7.4.6). Catalysed by nucleoside-diphosphate kinase: AA314_05046.
(5) New starting compound: CDP => dCDP. dCDP + Thioredoxin disulfide + H2O <=> Thioredoxin + CDP (R02024, EC 1.17.4.1). Catalysed by ribonucleoside-diphosphate reductase alpha chain: AA314_02716, AA314_06754; ribonucleoside-diphosphate reductase beta chain: AA314_02715.
(6) dCDP => dCTP. ATP + dCDP <=> ADP + dCTP (R02326, EC 2.7.4.6). Catalysed by nucleoside-diphosphate kinase: AA314_05046.
(7) New starting compound: UDP => dUDP. dUDP + Thioredoxin disulfide + H2O <=> Thioredoxin + UDP (R02018, EC 1.17.4.1). Catalysed by ribonucleoside-diphosphate reductase alpha chain: AA314_02716, AA314_06754; ribonucleoside-diphosphate reductase beta chain: AA314_02715.
(8) dUDP => dUTP. ATP + dUDP <=> ADP + dUTP (R02331, EC 2.7.4.6). Catalysed by nucleoside-diphosphate kinase: AA314_05046.

Reaction sequence 6 (genes listed for only part of it)
(1) Xanthine => Urate. Reaction R02103 (AA314_06606, AA314_05315, AA314_06605, AA314_03140, AA314_03141, AA314_05317, AA314_06604), as in step 7 of reaction sequence 2.
(2) Urate => 5-Hydroxyisourate. Reaction R02106 or R09514. No gene is listed for this step.
(3) 5-Hydroxyisourate => 5-Hydroxy-2-oxo-4-ureido-2,5-dihydro-1H-imidazole-5-carboxylate. 5-Hydroxyisourate + H2O <=> 5-Hydroxy-2-oxo-4-ureido-2,5-dihydro-1H-imidazole-5-carboxylate (R06601, EC 3.5.2.17). Catalysed by 5-hydroxyisourate hydrolase: AA314_04796.
(4) 5-Hydroxy-2-oxo-4-ureido-2,5-dihydro-1H-imidazole-5-carboxylate => (S)-Allantoin. Reaction R06604. No gene is listed for this step.
(5) (S)-Allantoin <=> Allantoate. (S)-Allantoin + H2O <=> Allantoate (R02425, EC 3.5.2.5). Catalysed by allantoinase: AA314_04794.
(6) Allantoate <=> Urea. Allantoate + H2O <=> (S)-Ureidoglycolate + Urea (R02422, EC 3.5.3.4). Catalysed by allantoicase: AA314_04795.

Reaction sequence 7 (genes listed for only part of it)
(1) GMP => Guanosine. GMP + H2O <=> Guanosine + Orthophosphate (R01227, EC 3.1.3.5). Catalysed by 5'-nucleotidase: AA314_03550, AA314_09055, AA314_09508; 5'/3'-nucleotidase: AA314_02336, AA314_04456; 5'-nucleotidase / UDP-sugar diphosphatase: AA314_00107, AA314_03512, AA314_04046, AA314_04612.
(2) Guanosine <=> Guanine. Guanosine + Orthophosphate <=> Guanine + alpha-D-Ribose 1-phosphate (R02147, EC 2.4.2.1). Catalysed by purine-nucleoside phosphorylase: AA314_08529; purine-nucleoside/S-methyl-5'-thioadenosine phosphorylase / adenosine deaminase: AA314_06669.
(3) Guanine => Xanthine. Reaction R01676. No gene is listed for this step.
(4) Xanthine => Urate. Reaction R02103 (AA314_06606, AA314_05315, AA314_06605, AA314_03140, AA314_03141, AA314_05317, AA314_06604), as in step 7 of reaction sequence 2.

Further reactions
* D-Ribose 5-phosphate => 5-Phospho-alpha-D-ribose 1-diphosphate. ATP + D-Ribose 5-phosphate <=> AMP + 5-Phospho-alpha-D-ribose 1-diphosphate (R01049, EC 2.7.6.1). Catalysed by ribose-phosphate pyrophosphokinase: AA314_03773, AA314_09947.
* 1-(5'-Phosphoribosyl)-5-amino-4-imidazolecarboxamide <=> 5-Amino-4-imidazolecarboxyamide. 1-(5'-Phosphoribosyl)-5-amino-4-imidazolecarboxamide + Diphosphate <=> 5-Amino-4-imidazolecarboxyamide + 5-Phospho-alpha-D-ribose 1-diphosphate (R04378, EC 2.4.2.7). Catalysed by adenine phosphoribosyltransferase: AA314_03517.
* Hypoxanthine => IMP. IMP + Diphosphate <=> Hypoxanthine + 5-Phospho-alpha-D-ribose 1-diphosphate (R01132, EC 2.4.2.8). Catalysed by hypoxanthine phosphoribosyltransferase: AA314_03778.
* Adenine <=> Deoxyadenosine. Deoxyadenosine + Orthophosphate <=> Adenine + 2-Deoxy-D-ribose 1-phosphate (R02557, EC 2.4.2.1). Catalysed by purine-nucleoside phosphorylase: AA314_08529.
* Deoxyadenosine => dAMP. ATP + Deoxyadenosine <=> ADP + dAMP (R02089, EC 2.7.1.76). Catalysed by deoxyadenosine/deoxycytidine kinase: AA314_04762, AA314_07189.
* dAMP <=> dADP. ATP + dAMP <=> ADP + dADP (R01547, EC 2.7.4.3). Catalysed by adenylate kinase: AA314_04750.
* dAMP <=> Deoxyadenosine. dAMP + H2O <=> Deoxyadenosine + Orthophosphate (R02088, EC 3.1.3.5). Catalysed by 5'-nucleotidase: AA314_03550, AA314_09055, AA314_09508; 5'/3'-nucleotidase: AA314_02336, AA314_04456; 5'-nucleotidase / UDP-sugar diphosphatase: AA314_00107, AA314_03512, AA314_04046, AA314_04612.
* Deoxyadenosine => Deoxyinosine. Deoxyadenosine + H2O <=> Deoxyinosine + Ammonia (R02556, EC 3.5.4.4). Catalysed by adenosine deaminase: AA314_03045, AA314_06638.
* Deoxyinosine <=> Hypoxanthine. Deoxyinosine + Orthophosphate <=> Hypoxanthine + 2-Deoxy-D-ribose 1-phosphate (R02748, EC 2.4.2.1). Catalysed by purine-nucleoside phosphorylase: AA314_08529.
* AMP <=> Adenine. AMP + Diphosphate <=> Adenine + 5-Phospho-alpha-D-ribose 1-diphosphate (R00190, EC 2.4.2.7). Catalysed by adenine phosphoribosyltransferase: AA314_03517.
* Adenosine <=> AMP. ATP + Adenosine <=> ADP + AMP (R00185, EC 2.7.1.20). Catalysed by adenosine kinase: AA314_02162.
* Adenosine <=> Adenine. Adenosine + Orthophosphate <=> Adenine + alpha-D-Ribose 1-phosphate (R01561, EC 2.4.2.1). Catalysed by purine-nucleoside phosphorylase: AA314_08529; purine-nucleoside/S-methyl-5'-thioadenosine phosphorylase / adenosine deaminase: AA314_06669.
* Xanthine => Xanthosine 5'-phosphate. Xanthosine 5'-phosphate + Diphosphate <=> Xanthine + 5-Phospho-alpha-D-ribose 1-diphosphate (R02142, EC 2.4.2.8). Catalysed by hypoxanthine phosphoribosyltransferase: AA314_03778.
* Xanthosine 5'-phosphate => Xanthosine. Xanthosine 5'-phosphate + H2O <=> Xanthosine + Orthophosphate (R02719, EC 3.1.3.5). Catalysed by 5'-nucleotidase: AA314_03550, AA314_09055, AA314_09508; 5'/3'-nucleotidase: AA314_02336, AA314_04456; 5'-nucleotidase / UDP-sugar diphosphatase: AA314_00107, AA314_03512, AA314_04046, AA314_04612.
* Xanthosine <=> Xanthine. Xanthosine + Orthophosphate <=> Xanthine + alpha-D-Ribose 1-phosphate (R02297, EC 2.4.2.1). Catalysed by purine-nucleoside phosphorylase: AA314_08529.
* (S)-Ureidoglycolate <=> Urea + Glyoxylate. (S)-Ureidoglycolate <=> Glyoxylate + Urea (R00776, EC 4.3.2.3). Catalysed by ureidoglycolate lyase: AA314_04797.
* Urea => HCO3- + Ammonia. Urea + 2 H2O <=> HCO3- + 2 Ammonia (R13420, EC 3.5.1.5). Catalysed by urease subunit alpha: AA314_04801; urease subunit gamma/beta: AA314_04800.
* ADP => P1,P4-Bis(5'-adenosyl)tetraphosphate. ADP + ATP <=> Orthophosphate + P1,P4-Bis(5'-adenosyl)tetraphosphate (R00126, EC 2.7.7.53). Catalysed by sulfate adenylyltransferase (ADP) / ATP adenylyltransferase: AA314_03452.
* ATP => AMP. ATP + H2O <=> AMP + Diphosphate (R00087, EC 3.6.1.9). Catalysed by nucleoside triphosphate diphosphatase: AA314_04193.
* ATP => 3',5'-Cyclic AMP. ATP <=> 3',5'-Cyclic AMP + Diphosphate (R00089, EC 4.6.1.1). Catalysed by adenylate cyclase: AA314_00197, AA314_00573, AA314_00692, AA314_01847, AA314_02364, AA314_04025, AA314_05427, AA314_05777, AA314_06189, AA314_06393, AA314_06925, AA314_06932, AA314_07403, AA314_07546, AA314_08633, AA314_09242, AA314_09374, AA314_09375.
* 3',5'-Cyclic AMP => AMP. 3',5'-Cyclic AMP + H2O <=> AMP (R00191, EC 3.1.4.53). Catalysed by 3',5'-cyclic-AMP phosphodiesterase: AA314_04082, AA314_04766.
* GMP => IMP. IMP + Ammonia + NADP+ <=> GMP + NADPH + H+ (R01134, EC 1.7.1.7). Catalysed by GMP reductase: AA314_05512.
* Guanine => GMP. GMP + Diphosphate <=> Guanine + 5-Phospho-alpha-D-ribose 1-diphosphate (R01229, EC 2.4.2.8). Catalysed by hypoxanthine phosphoribosyltransferase: AA314_03778.
* dGTP => dGMP. dGTP + H2O <=> dGMP + Diphosphate (R01855, EC 3.6.1.-). Catalysed by XTP/dITP diphosphohydrolase: AA314_03358, AA314_06977.
* dGMP <=> Deoxyguanosine. dGMP + H2O <=> Deoxyguanosine + Orthophosphate (R01968, EC 3.1.3.5). Catalysed by 5'-nucleotidase: AA314_03550, AA314_09055, AA314_09508; 5'/3'-nucleotidase: AA314_02336, AA314_04456; 5'-nucleotidase / UDP-sugar diphosphatase: AA314_00107, AA314_03512, AA314_04046, AA314_04612.
* dGMP <=> dGDP. ATP + dGMP <=> ADP + dGDP (R02090, EC 2.7.4.8). Catalysed by guanylate kinase: AA314_04237.
* N6-Succino-2-amino-2'-deoxyadenylate => dZMP. N6-Succino-2-amino-2'-deoxyadenylate <=> dZMP + Fumarate (R12851, EC 4.3.2.2). Catalysed by adenylosuccinate lyase: AA314_07874.
* dZMP => dZDP. dZMP + ATP <=> dZDP + ADP (R12852, EC 2.7.4.8). Catalysed by guanylate kinase: AA314_04237.
* dZDP => dZTP. dZDP + ATP <=> dZTP + ADP (R12853, EC 2.7.4.6). Catalysed by nucleoside-diphosphate kinase: AA314_05046.
* Deoxyguanosine <=> Guanine. Deoxyguanosine + Orthophosphate <=> Guanine + 2-Deoxy-D-ribose 1-phosphate (R01969, EC 2.4.2.1). Catalysed by purine-nucleoside phosphorylase: AA314_08529.
* dGTP => Deoxyguanosine. dGTP + H2O <=> Deoxyguanosine + Triphosphate (R01856, EC 3.1.5.1). Catalysed by dGTPase: AA314_00074.
* GTP => GMP. GTP + H2O <=> GMP + Diphosphate (R00426, EC 3.6.1.9). Catalysed by nucleoside triphosphate diphosphatase: AA314_04193.
* GTP => Guanosine 3'-diphosphate 5'-triphosphate. ATP + GTP <=> AMP + Guanosine 3'-diphosphate 5'-triphosphate (R00429, EC 2.7.6.5). Catalysed by GTP diphosphokinase / guanosine-3',5'-bis(diphosphate) 3'-diphosphatase: AA314_06342.
* Guanosine 3'-diphosphate 5'-triphosphate <=> Guanosine 3',5'-bis(diphosphate). Guanosine 3'-diphosphate 5'-triphosphate + H2O <=> Guanosine 3',5'-bis(diphosphate) + Orthophosphate (R03409, EC 3.6.1.11, 3.6.1.40). Catalysed by exopolyphosphatase / guanosine-5'-triphosphate,3'-diphosphate pyrophosphatase: AA314_02797, AA314_08251, AA314_08896.
* Guanosine 3',5'-bis(diphosphate) <=> GDP. Guanosine 3',5'-bis(diphosphate) + H2O <=> GDP + Diphosphate (R00336, EC 3.1.7.2). Catalysed by GTP diphosphokinase / guanosine-3',5'-bis(diphosphate) 3'-diphosphatase: AA314_06342.
* GTP => 3',5'-Cyclic GMP. GTP <=> 3',5'-Cyclic GMP + Diphosphate (R00434, EC 4.6.1.1). Catalysed by adenylate cyclase: AA314_00197, AA314_00573, AA314_00692, AA314_01847, AA314_02364, AA314_04025, AA314_05427, AA314_05777, AA314_06189, AA314_06393, AA314_06925, AA314_06932, AA314_07403, AA314_07546, AA314_08633, AA314_09242, AA314_09374, AA314_09375.
* ITP => IDP. ITP + H2O <=> IDP + Orthophosphate (R00719, EC 3.6.1.73). Catalysed by inosine/xanthosine triphosphatase: AA314_07248.
* IDP <=> ITP. ATP + IDP <=> ADP + ITP (R00722, EC 2.7.4.6). Catalysed by nucleoside-diphosphate kinase: AA314_05046.
* ITP => IMP. ITP + H2O <=> IMP + Diphosphate (R00720, EC 3.6.1.66). Catalysed by XTP/dITP diphosphohydrolase: AA314_03358, AA314_06977; nucleoside triphosphate diphosphatase: AA314_04193.
* ADP-ribose => D-Ribose 5-phosphate. ADP-ribose + H2O <=> AMP + D-Ribose 5-phosphate (R01054, EC 3.6.1.13, 3.6.1.-). Catalysed by ADP-ribose diphosphatase: AA314_03295, AA314_07093.
* alpha-D-Ribose 1-phosphate <=> D-Ribose 5-phosphate (R01057, EC 5.4.2.2). Catalysed by phosphoglucomutase: AA314_00268; phosphomannomutase / phosphoglucomutase: AA314_09174.
* XTP => Xanthosine 5'-phosphate. XTP + H2O <=> Xanthosine 5'-phosphate + Diphosphate (R02720, EC 3.6.1.66). Catalysed by XTP/dITP diphosphohydrolase: AA314_03358, AA314_06977.
* dIDP <=> dITP. ATP + dIDP <=> ADP + dITP (R03530, EC 2.7.4.6). Catalysed by nucleoside-diphosphate kinase: AA314_05046.
* dITP => 2'-Deoxyinosine 5'-phosphate. dITP + H2O <=> 2'-Deoxyinosine 5'-phosphate + Diphosphate (R03531, EC 3.6.1.66). Catalysed by XTP/dITP diphosphohydrolase: AA314_03358, AA314_06977.
* 2',3'-Cyclic AMP => 3'-AMP. 2',3'-Cyclic AMP + H2O <=> 3'-AMP (R03537, EC 3.1.4.16). Catalysed by 2',3'-cyclic-nucleotide 2'-phosphodiesterase: AA314_06689.
* 3'-AMP => Adenosine. 3'-AMP + H2O <=> Adenosine + Orthophosphate (R01562, EC 3.1.3.6). Catalysed by 5'/3'-nucleotidase: AA314_02336, AA314_04456.
* 2',3'-Cyclic GMP => Guanosine 3'-phosphate. 2',3'-Cyclic GMP + H2O <=> Guanosine 3'-phosphate (R05135, EC 3.1.4.16). Catalysed by 2',3'-cyclic-nucleotide 2'-phosphodiesterase: AA314_06689.
* Guanosine 3'-phosphate => Guanosine. Guanosine 3'-phosphate + H2O <=> Guanosine + Orthophosphate (R02148, EC 3.1.3.6). Catalysed by 5'/3'-nucleotidase: AA314_02336, AA314_04456.
* Sulfate => Adenylyl sulfate. ATP + Sulfate <=> Diphosphate + Adenylyl sulfate (R00529, EC 2.7.7.4). Catalysed by sulfate adenylyltransferase subunit 1: AA314_06455; sulfate adenylyltransferase subunit 2: AA314_06456.
* Adenylyl sulfate => 3'-Phosphoadenylyl sulfate. ATP + Adenylyl sulfate <=> ADP + 3'-Phosphoadenylyl sulfate (R00509, EC 2.7.1.25). Catalysed by adenylylsulfate kinase: AA314_04534, AA314_05998.
* Adenylyl sulfate => P1,P4-Bis(5'-adenosyl)tetraphosphate. Adenylyl sulfate + ATP <=> Sulfate + P1,P4-Bis(5'-adenosyl)tetraphosphate (R01618, EC 2.7.7.53). Catalysed by sulfate adenylyltransferase (ADP) / ATP adenylyltransferase: AA314_03452.

This pathway is Purine metabolism - Archangium gephyra.
KEGG pathway age00230
Class: Metabolism > Nucleotide metabolism

Modules complete in this genome
* De novo purine biosynthesis, PRPP + glutamine => IMP (M00048)
* Adenine ribonucleotide biosynthesis, IMP => ADP,ATP (M00049)
* Guanine ribonucleotide biosynthesis, IMP => GDP,GTP (M00050)
* Deoxyribonucleotide biosynthesis, ADP/GDP/CDP/UDP => dATP/dGTP/dCTP/dUTP (M00053)
* PRPP biosynthesis, ribose-5P => PRPP (M00005)
* Adenine ribonucleotide degradation, AMP => Urate (M00958)
